Type II secretion/Type IV pili in Methylomonas methanica MC09

Genome GCF_000214665.1 (Gammaproteobacteria); 22 of 27 orthologous groups present.

- FimT, Type IV pilus assembly protein FimT or FimU (COG4970): METME_RS10795 (WP_013818799.1, 191 aa)
- GspC, Type II secretion system/type IV pili GspC/PulC/PilP protein, contains PDZ domain (COG3031): METME_RS04545 (WP_013817606.1, 182 aa)
- GspD, Type II/type III secretion systems/type IV pilus secretin GspD/PulD/PilQ/YscC/InvG/EscC/HrcC,GspD/ SctC family (COG1450): METME_RS04550 (WP_013817607.1, 621 aa), METME_RS07595 (WP_238527338.1, 235 aa), METME_RS14055 (WP_013819411.1, 761 aa)
- GspE, Type II secretion system/type IV pilus assembly ATPase GspE/PulE/PilB (COG2804): METME_RS01540 (WP_013817040.1, 631 aa), METME_RS02285 (WP_013817175.1, 569 aa), METME_RS04555 (WP_148262069.1, 503 aa), METME_RS05760 (WP_013817841.1, 741 aa), METME_RS10385 (WP_013818714.1, 593 aa), METME_RS12395 (WP_013819100.1, 568 aa)
- GspF, Type II secretion system/type IV pilus membrane platform protein GspF/PulF/PilC (COG1459): METME_RS02290 (WP_013817176.1, 406 aa), METME_RS04560 (WP_013817609.1, 403 aa), METME_RS14100 (WP_013819420.1, 405 aa)
- GspL, Type II secretion system/type IV pilus alignment protein GspL/PulL/PilM (COG4972): METME_RS01360 (WP_013817004.1, 353 aa)
- GspM, Type II secretion system/type IV pilus alignment protein GspM/PulM/PilN (COG3166): METME_RS01365 (WP_013817005.1, 190 aa), METME_RS14070 (WP_013819414.1, 402 aa)
- GspO, Type II secretion system/type IV prepilin peptidase GspO/PulO/PilD (COG1989): METME_RS02295 (WP_013817177.1, 288 aa)
- GspO, Type II secretion system/type IV prepilin peptidase GspO/PulO/PilD (COG2165): METME_RS04595 (WP_041365028.1, 143 aa), METME_RS04605 (WP_013817618.1, 164 aa), METME_RS14085 (WP_013819417.1, 142 aa), METME_RS14095 (WP_013819419.1, 141 aa)
- ComE, Type II secretion system/DNA uptake membrane channel ComE/HofQ (COG4796): METME_RS01380 (WP_013817008.1, 754 aa)
- PulJ, Type II secretion system protein PulJ/XcpW (COG4795): METME_RS04610 (WP_013817619.1, 193 aa), METME_RS14080 (WP_013819416.1, 225 aa)
- PilO, Type II secretion system/type IV pilus alignment protein PilO (COG3167): METME_RS01370 (WP_013817006.1, 210 aa)
- FimV, Type IV pilus assembly protein FimV (COG3170): METME_RS25350 (WP_158307447.1, 910 aa)
- PilA, Type IV pilus major pilin PilA (COG4969): METME_RS16640 (WP_013819917.1, 150 aa)
- PilE, Type IV pilus minor pilin/pseudopilin PilE (COG4968): METME_RS10770 (WP_013818794.1, 139 aa)
- PilF, Type IV pilus assembly pilotin PilF, contains TPR repeats (COG3063): METME_RS01160 (WP_013816961.1, 237 aa), METME_RS05415 (WP_148261946.1, 940 aa), METME_RS13110 (WP_013819229.1, 799 aa), METME_RS19790 (WP_013820512.1, 256 aa)
- PilJ, PilJ domain of type IV pilus chemoreceptor PilJ (COG6004): METME_RS17085 (WP_013820004.1, 490 aa)
- PilT, Type IV pilus retraction ATPase PilT/PilU (COG2805): METME_RS21460 (WP_013820838.1, 345 aa)
- PilV, Type IV pilus minor pilin/pseudopilin PilV (COG4967): METME_RS10790 (WP_013818798.1, 165 aa)
- PilW, Type IV pilus minor pilin/pseudopilin PilW (COG4966): METME_RS10785 (WP_148262103.1, 343 aa)
- PilX, Type IV pilus assembly protein PilX (COG4726): METME_RS10780 (WP_013818796.1, 172 aa)
- PilY1, Type IV pilus tip-associated adhesin PilY1 (COG3419): METME_RS10775 (WP_013818795.1, 1496 aa)
Not found in this genome: EpsS (COG6003), GspN (COG6001), GspS (COG6002), PilX2 (COG6006), PilY2 (COG6005)
